Organism: Physcomitrium patens
Source: MapMan bin assignment (MapMan store resource 542)

Genes assigned to this bin (5):
pp3c11_9120v3.1, pp3c16_11330v3.1, pp3c1_9830v3.1, pp3c2_38020v3.1, pp3c6_10280v3.1

MapMan bin: Carbohydrate metabolism > plastidial glycolysis > triosephosphate isomerase
Identifier: 3.12.3
Parent bin: Carbohydrate metabolism > plastidial glycolysis
